Organism: Quercus suber

Inferred computationally, by protein orthology, from the curated rice pathway; names of forms and residue numbers follow that pathway's proteins.

Steps, following the curated links (steps without a link are placed after those that make their inputs):

Reaction 1: phosphomethylpyrimidine kinase
hydroxymethylpyrimidine phosphate + ATP → 4-amino-5-hydroxymethyl-2-methylpyrimidine-pyrophosphate + ADP
Takes place in: cytosol
Catalysed by: gene-CFP56_39996, phosphomethylpyrimidine kinase activity (EC 2.7.4.7)
Where:
  hydroxymethylpyrimidine phosphate = 4-amino-2-methyl-5-phosphooxymethylpyrimidine
  4-amino-5-hydroxymethyl-2-methylpyrimidine-pyrophosphate = 4-amino-2-methyl-5-diphosphooxymethylpyrimidine
Next: step 2

Reaction 2: thiamine-phosphate diphosphorylase
4-methyl-5-(beta-hydroxyethyl)thiazole phosphate + 4-amino-5-hydroxymethyl-2-methylpyrimidine-pyrophosphate → TMP + PPi
Takes place in: cytosol
Catalysed by: gene-CFP56_39996, thiamine-phosphate diphosphorylase activity (EC 2.5.1.3)
Where:
  4-methyl-5-(beta-hydroxyethyl)thiazole phosphate = 4-methyl-5-(2-phosphonooxyethyl)thiazole
  TMP = thiamine(1+) monophosphate

Reaction 3: 1-deoxy-D-xylulose-5-phosphate synthase
D-glyceraldehyde-3-phosphate + PYR → 1-deoxy-D-xylulose 5-phosphate + CO2
Takes place in: cytosol
Catalysed by: 1-deoxy-D-xylulose-5-phosphate synthase, 1-deoxy-D-xylulose-5-phosphate synthase activity (EC 2.2.1.7)
Where:
  D-glyceraldehyde-3-phosphate = glyceraldehyde 3-phosphate
  PYR = pyruvate
  1-deoxy-D-xylulose-5-phosphate synthase = any of gene-CFP56_36090, LOC112015155
Leads on, in another pathway, to: 2-C-methyl-D-erythritol-4-phosphate+NADP+->1-deoxy-D-xylulose 5-phosphate+NADPH

Participating genes (3): LOC112015155, gene-CFP56_36090, gene-CFP56_39996

Pathway: Thiamine biosynthesis
Plant Reactome R-QSU-1119629; GO: thiamine biosynthetic process (GO:0009228)

Part of: Cofactor biosyntheses